L-threonine biosynthesis in Jeotgalibacillus salarius

Class: Amino-acid biosynthesis. Proteins placed by automatic annotation (unreviewed entries).

Sub-pathway: L-threonine from L-aspartate
Step 1 of 5: aspartate kinase (EC 2.7.2.4). Genes: E2626_09950 (A0A4Y8LFY9), E2626_09205 (A0A4Y8LGF5), E2626_03120 (A0A4Y8LMX9)
  L-aspartate + ATP = 4-phospho-L-aspartate + ADP [RHEA:23776]
Step 2 of 5: aspartate-semialdehyde dehydrogenase (EC 1.2.1.11). Genes: asd (E2626_03115, A0A4Y8LIF5)
  L-aspartate 4-semialdehyde + phosphate + NADP(+) = 4-phospho-L-aspartate + NADPH + H(+) [RHEA:24284]
Step 3 of 5: homoserine dehydrogenase (EC 1.1.1.3). Genes: E2626_03800 (A0A4Y8LJW8)
  L-homoserine + NADP(+) = L-aspartate 4-semialdehyde + NADPH + H(+) [RHEA:15761]
Step 4 of 5: homoserine kinase (EC 2.7.1.39). Genes: thrB (E2626_03810, A0A4Y8LIT6)
  L-homoserine + ATP = O-phospho-L-homoserine + ADP + H(+) [RHEA:13985]
Step 5 of 5: threonine synthase (EC 4.2.3.1). Genes: E2626_03805 (A0A4Y8LLT8)
  O-phospho-L-homoserine + H2O = L-threonine + phosphate [RHEA:10840]
